Pathway: One carbon pool by folate - Gymnodinialimonas sp. 57CJ19
KEGG pathway gyj00670
Organism: Gymnodinialimonas sp. 57CJ19 (Prokaryotes > Bacteria > Alphaproteobacteria > Gymnodinialimonas)
Genes are placed on KEGG's reference pathway by orthology. The organism may not use every step.
Class: Metabolism > Metabolism of cofactors and vitamins

[C1-unit interconversion, prokaryotes (module M00140, complete in this genome)]
(1) Tetrahydrofolate <=> 5,10-Methylenetetrahydrofolate. 5,10-Methylenetetrahydrofolate + Glycine + H2O <=> Tetrahydrofolate + L-Serine (R00945, EC 2.1.2.1). Catalysed by glycine hydroxymethyltransferase: glyA (AADW23_09910), glyA (AADW23_12435).
(2) 5,10-Methylenetetrahydrofolate <=> 5,10-Methenyltetrahydrofolate. 5,10-Methylenetetrahydrofolate + NADP+ <=> 5,10-Methenyltetrahydrofolate + NADPH (R01220, EC 1.5.1.5). Catalysed by methylenetetrahydrofolate dehydrogenase (NADP+) / methenyltetrahydrofolate cyclohydrolase: folD (AADW23_00380).
(3) 5,10-Methenyltetrahydrofolate <=> 10-Formyltetrahydrofolate. 5,10-Methenyltetrahydrofolate + H2O <=> 10-Formyltetrahydrofolate + H+ (R01655, EC 3.5.4.9). Catalysed by methylenetetrahydrofolate dehydrogenase (NADP+) / methenyltetrahydrofolate cyclohydrolase: folD.
(4) 10-Formyltetrahydrofolate <=> Tetrahydrofolate. Tetrahydrofolate + Formate + ATP <=> ADP + Orthophosphate + 10-Formyltetrahydrofolate (R00943, EC 6.3.4.3). Catalysed by formate--tetrahydrofolate ligase: AADW23_00390.

[Betaine biosynthesis, choline => betaine (module M00555, complete in this genome)]
(1) Choline => Betaine aldehyde. Choline + Acceptor <=> Betaine aldehyde + Reduced acceptor (R01025, EC 1.1.99.1). Catalysed by choline dehydrogenase: betA (AADW23_16715).
(2) Betaine aldehyde => Betaine. Betaine aldehyde + NAD+ + H2O <=> Betaine + NADH + 2 H+ (R02565, EC 1.2.1.8). Catalysed by betaine-aldehyde dehydrogenase: betB (AADW23_16710). Alternatively: Betaine aldehyde + NADP+ + H2O <=> Betaine + NADPH + 2 H+ (R02566, EC 1.2.1.8). Catalysed by betaine-aldehyde dehydrogenase: betB.

[Methionine degradation (module M00035, partly present)]
(1) L-Methionine => S-Adenosyl-L-methionine. Orthophosphate + Diphosphate + S-Adenosyl-L-methionine <=> ATP + L-Methionine + H2O (R00177, EC 2.5.1.6). Catalysed by S-adenosylmethionine synthetase: metK (AADW23_06275).
(2) S-Adenosyl-L-methionine => S-Adenosyl-L-homocysteine. Reaction R04858. No gene is listed for this step.
(3) S-Adenosyl-L-homocysteine => L-Homocysteine. S-Adenosyl-L-homocysteine + H2O <=> Adenosine + L-Homocysteine (R00192, EC 3.13.2.1). Catalysed by adenosylhomocysteinase: ahcY (AADW23_02770).
(4) L-Serine + L-Homocysteine => L-Cystathionine. Reaction R01290. No gene is listed for this step.

[Further reactions]
  N,N-Dimethylglycine => Sarcosine. N,N-Dimethylglycine + Tetrahydrofolate + Electron-transferring flavoprotein <=> Sarcosine + 5,10-Methylenetetrahydrofolate + Reduced electron-transferring flavoprotein (R01565, EC 1.5.8.4). Catalysed by dimethylglycine dehydrogenase: AADW23_07395, AADW23_10885, AADW23_14115, AADW23_16135.
  5-Methyltetrahydrofolate <=> Tetrahydrofolate. 5-Methyltetrahydrofolate + L-Homocysteine <=> Tetrahydrofolate + L-Methionine (R00946, EC 2.1.1.13). Catalysed by 5-methyltetrahydrofolate--homocysteine methyltransferase: bmt (AADW23_14520), AADW23_14930.
  Tetrahydrofolate <=> 5,10-Methylenetetrahydrofolate. [Protein]-S8-aminomethyldihydrolipoyllysine + Tetrahydrofolate <=> Dihydrolipoylprotein + 5,10-Methylenetetrahydrofolate + Ammonia (R04125, EC 2.1.2.10). Catalysed by glycine cleavage system T protein (aminomethyltransferase): gcvT (AADW23_07820).
  5,10-Methylenetetrahydrofolate <=> Tetrahydrofolate. 5,10-Methylenetetrahydrofolate + dUMP + NADPH + H+ <=> Tetrahydrofolate + dTMP + NADP+ (R06613, EC 2.1.1.148). Catalysed by thymidylate synthase (FAD): thyX (AADW23_18695).
  5,10-Methylenetetrahydrofolate => 5-Methyltetrahydrofolate. 5-Methyltetrahydrofolate + NAD+ <=> 5,10-Methylenetetrahydrofolate + NADH + H+ (R07168, EC 1.5.1.54). Catalysed by methylenetetrahydrofolate reductase (NADH): metF (AADW23_00170), AADW23_14925.
  5,10-Methenyltetrahydrofolate => Folinic acid. Folinic acid <=> 5,10-Methenyltetrahydrofolate + H2O (R02300, EC 2.1.2.10). Catalysed by glycine cleavage system T protein (aminomethyltransferase): gcvT.
  Folinic acid => 5,10-Methenyltetrahydrofolate. ATP + Folinic acid + H+ <=> ADP + Orthophosphate + 5,10-Methenyltetrahydrofolate (R02301, EC 6.3.3.2). Catalysed by 5-formyltetrahydrofolate cyclo-ligase: AADW23_17155, AADW23_17850.
  5,10-Methenyltetrahydrofolate => Tetrahydrofolate. 5'-Phosphoribosylglycinamide + 5,10-Methenyltetrahydrofolate + H2O <=> 5'-Phosphoribosyl-N-formylglycinamide + Tetrahydrofolate (R04326, EC 2.1.2.2). Catalysed by phosphoribosylglycinamide formyltransferase 1: purN (AADW23_11875).
  10-Formyltetrahydrofolate <=> Tetrahydrofolate. 10-Formyltetrahydrofolate + 5'-Phosphoribosylglycinamide <=> Tetrahydrofolate + 5'-Phosphoribosyl-N-formylglycinamide (R04325, EC 2.1.2.2). Catalysed by phosphoribosylglycinamide formyltransferase 1: purN.
  10-Formyltetrahydrofolate <=> Tetrahydrofolate. 10-Formyltetrahydrofolate + 1-(5'-Phosphoribosyl)-5-amino-4-imidazolecarboxamide <=> Tetrahydrofolate + 1-(5'-Phosphoribosyl)-5-formamido-4-imidazolecarboxamide (R04560, EC 2.1.2.3). Catalysed by phosphoribosylaminoimidazolecarboxamide formyltransferase / IMP cyclohydrolase: purH (AADW23_02610).

[Other genes on the map]
  gcvP (AADW23_07810): (GenBank) aminomethyl-transferring glycine dehydrogenase [K00281; EC 1.4.4.2]
  lpdA (AADW23_01210): (GenBank) dihydrolipoyl dehydrogenase [K00382; EC 1.8.1.4]
  lpdA (AADW23_13070): (GenBank) dihydrolipoyl dehydrogenase [K00382; EC 1.8.1.4]
  lpdA (AADW23_14390): (GenBank) dihydrolipoyl dehydrogenase [K00382; EC 1.8.1.4]
  gcvH (AADW23_07815): (GenBank) glycine cleavage system protein GcvH [K02437]

[Modules complete in this genome]
  C1-unit interconversion, prokaryotes (M00140)
  Betaine biosynthesis, choline => betaine (M00555)
  Glycine cleavage system (M00621)
